Prephenate biosynthesis in Dictyoglomus thermophilum H-6-12

Class: Metabolic intermediate biosynthesis. Proteins placed by automatic annotation (unreviewed entries).

Sub-pathway: prephenate from chorismate
Step 1 of 1: chorismate mutase (EC 5.4.99.5); prephenate dehydratase (EC 4.2.1.51). Genes: DICTH_1531 (B5YA78)
  chorismate = prephenate [RHEA:13897]
  prephenate + H(+) = 3-phenylpyruvate + CO2 + H2O [RHEA:21648]
